A KEGG organism pathway
Organism: Ereboglobus luteus (Prokaryotes > Bacteria > Verrucomicrobiota > Ereboglobus)
The steps and any description are KEGG's general ones. This genome's genes are matched to them by orthology.

Interactions and regulation (reference wiring, genes placed by orthology)
- ptsP activates CKA38_03840 [ptsH] by phosphorylation.
- CKA38_03840 [ptsH] activates CKA38_01520 [fruB] by phosphorylation.
- CKA38_06010 [fruK] is linked to beta-D-Fructose 1,6-bisphosphate (relation type not given).

Genes
- ptsP (CKA38_03125): phosphoenolpyruvate--protein phosphotransferase [K08483; EC 2.7.3.9]
- CKA38_03840: phosphocarrier protein HPr [K02784]
- CKA38_01520: PTS glucose transporter subunit IIA [K02768; EC 2.7.1.202]
- CKA38_06010: hypothetical protein [K00882; EC 2.7.1.56]

This pathway is Phosphotransferase system (PTS) - Ereboglobus luteus.
KEGG pathway elut02060
Class: Environmental Information Processing > Membrane transport
